Pathway: Protein processing in endoplasmic reticulum - Tinamus guttatus (white-throated tinamou)
KEGG pathway tgt04141
Organism: Tinamus guttatus (white-throated tinamou) (Eukaryotes > Animals > Birds > Palaeognathae)
Derived from the reference map by orthology, which does not show that the pathway is active here.
Only part of this genome's gene assignments is listed here.
Class: Genetic Information Processing > Folding, sorting and degradation

The endoplasmic reticulum (ER) is a subcellular organelle where proteins are folded with the help of lumenal chaperones. Newly synthesized peptides enter the ER via the sec61 pore and are glycosylated. Correctly folded proteins are packaged into transport vesicles that shuttle them to the Golgi complex. Misfolded proteins are retained within the ER lumen in complex with molecular chaperones. Proteins that are terminally misfolded bind to BiP and are directed toward degradation through the proteasome in a process called ER-associated degradation (ERAD). Accumulation of misfolded proteins in the ER causes ER stress and activates a signaling pathway called the unfolded protein response (UPR). In certain severe situations, however, the protective mechanisms activated by the UPR are not sufficient to restore normal ER function and cells die by apoptosis.

Interactions and regulation (reference wiring, genes placed by orthology)
  SEC31B/SEC31A binds SEC23A group (SEC23A, SEC23B, SEC24C, SEC24A, SEC24D, SEC24B) and SAR1B/SAR1A.
  ERO1A/ERO1B activates P4HB group (P4HB, PDIA4, PDIA6, ERP29, TXNDC5).
  SVIP inhibits UBXN4 group (UBXN4, UBXN2A, UBXN6, NSFL1C) and NPLOC4.
  SVIP binds 104567191 [VCP]/104569429 [VCP].
  UBXN4 group binds 104567191 [VCP]/104569429 [VCP].
  NPLOC4 binds 104567191 [VCP]/104569429 [VCP] and UFD1.
  EIF2AK3 phosphorylates EIF2S1.
  EIF2AK3 activates NFE2L2.
  EIF2S1 activates ATF4.
  ERN1/ERN2 activates TRAF2 and XBP1.
  TRAF2 activates MAP3K5.
  BCL2 inhibits BAK1.
  BAK1 activates CAPN11/CAPN2.

Genes
  MAN1A1 (104570764): mannosyl-oligosaccharide 1,2-alpha-mannosidase IA [K01230; EC 3.2.1.113]
  MAN1A2 (104576499): mannosyl-oligosaccharide 1,2-alpha-mannosidase IB [K01230; EC 3.2.1.113]
  MAN1C1 (104581097): mannosyl-oligosaccharide 1,2-alpha-mannosidase IC [K01230; EC 3.2.1.113]
  CAPN11 (104572642): calpain-11 [K01367; EC 3.4.22.52]
  NGLY1 (104580841): peptide-N(4)-(N-acetyl-beta- glucosaminyl)asparagine amidase [K01456; EC 3.5.1.52]
  BCL2 (104580966): apoptosis regulator Bcl-2 [K02161]
  SKP1 (104572830): S-phase kinase-associated protein 1 [K03094]
  TRAF2 (104573520): TNF receptor-associated factor 2 isoform X1 [K03173; EC 2.3.2.27]
  EIF2S1 (104575488): translation initiation factor 2 subunit 1 [K03237]
  HSPA8 (104575855): heat shock cognate 71 kDa protein [K03283]
  CUL1 (104567377): cullin 1 [K03347]
  CAPN2 (104570282): LOW QUALITY PROTEIN: calpain-2 catalytic subunit [K03853; EC 3.4.22.53]
  RBX1 (104574103): E3 ubiquitin-protein ligase RBX1 [K03868; EC 2.3.2.32]
  HSP90AA1 (104568348): heat shock protein HSP 90-alpha [K04079]
  HSP90AB1 (104572647): LOW QUALITY PROTEIN: heat shock protein HSP 90-beta [K04079]
  ATF4 (104572934): cyclic AMP-dependent transcription factor ATF-4 [K04374]
  MAP3K5 (104570863): mitogen-activated protein kinase kinase kinase 5 [K04426; EC 2.7.11.25]
  MAPK9 (104567755): mitogen-activated protein kinase 9 isoform X1 [K04440; EC 2.7.11.24]
  MAPK8 (104573205): mitogen-activated protein kinase 8 isoform X1 [K04440; EC 2.7.11.24]
  MAPK10 (104573426): mitogen-activated protein kinase 10 [K04440; EC 2.7.11.24]
  104567531: ubiquilin [K04523]
  UBQLN1 (104572631): ubiquilin [K04523]
  UBQLN4 (104574507): ubiquilin [K04523]
  UBE2J2 (104569265): ubiquitin-conjugating enzyme E2 J2 [K04554; EC 2.3.2.23]
  UBE2G2 (104573189): ubiquitin-conjugating enzyme E2 G2 [K04555; EC 2.3.2.23]
  NFE2L2 (104568790): nuclear factor erythroid 2-related factor 2 [K05638]
  UBE2D1 (104567949): ubiquitin-conjugating enzyme E2 D1 [K06689; EC 2.3.2.23]
  UBE2D3 (104570077): ubiquitin-conjugating enzyme E2 D3 [K06689; EC 2.3.2.23]
  UBE2D2 (104573073): ubiquitin-conjugating enzyme E2 D2 [K06689; EC 2.3.2.23]
  STT3B (104568394): dolichyl-diphosphooligosaccharide--protein glycosyltransferase subunit STT3B [K07151; EC 2.4.99.18]
  SEC61G (104568587): protein transport protein SEC61 subunit gamma and related proteins [K07342]
  MBTPS2 (104580870): membrane-bound transcription factor site-2 protease [K07765; EC 3.4.24.85]
  SAR1B (104573105): GTP-binding protein SAR1 [K07953; EC 3.6.5.-]
  SAR1A (104576242): GTP-binding protein SAR1 [K07953; EC 3.6.5.-]
  CANX (104571331): calnexin [K08054]
  PDIA3 (104578504): protein disulfide-isomerase A3 [K08056; EC 5.3.4.1]
  CALR3 (104572910): calreticulin [K08057]
  CALR (104578343): calreticulin [K08057]
  MBTPS1 (104564340): membrane-bound transcription factor site-1 protease [K08653; EC 3.4.21.112]
  ERN1 (104565845): serine/threonine-protein kinase/endoribonuclease IRE1 isoform X1 [K08852; EC 2.7.11.1, 3.1.26.-]
  ERN2 (104569285): serine/threonine-protein kinase/endoribonuclease IRE2 [K08852; EC 2.7.11.1, 3.1.26.-]
  EIF2AK3 (104567785): eukaryotic translation initiation factor 2-alpha kinase 3 [K08860; EC 2.7.11.1]
  XBP1 (104566537): X-box-binding protein 1 [K09027]
  SEC61B (104572972): protein transport protein SEC61 subunit beta [K09481]
  HSPH1 (104568362): heat shock protein 110kDa [K09485]
  HSPA4L (104580803): heat shock protein 110kDa [K09485]
  HYOU1 (104575096): hypoxia up-regulated 1 [K09486]
  HSP90B1 (104567767): heat shock protein 90kDa beta [K09487]
  HSPA5 (104568944): 78 kDa glucose-regulated protein [K09490; EC 5.6.1.10]
  104567292: DnaJ homolog subfamily A member 1 [K09502]
  DNAJA1 (104578623): DnaJ homolog subfamily A member 1 [K09502]
  DNAJA2 (104580369): DnaJ homolog subfamily A member 2 [K09503]
  DNAJB2 (104568457): DnaJ homolog subfamily B member 2 [K09508]
  DNAJB11 (104565776): DnaJ homolog subfamily B member 11 [K09517]
  DNAJB12 (104567963): DnaJ homolog subfamily B member 12 [K09518]
  DNAJC1 (104574903): DnaJ homolog subfamily C member 1 [K09521]
  DNAJC3 (104572475): DnaJ homolog subfamily C member 3 [K09523]
  DNAJC5B (104569518): DnaJ homolog subfamily C member 5 [K09525]
  DNAJC5 (104572673): DnaJ homolog subfamily C member 5 [K09525]
  DNAJC10 (104568798): DnaJ homolog subfamily C member 10 [K09530; EC 1.8.4.-]
  SEC63 (104576670): translocation protein SEC63 [K09540]
  CRYAA (104579752): crystallin, alpha A [K09541]
  CRYAB (104572271): alpha-crystallin B chain [K09542]
  BAG1 (104570383): BCL2-associated athanogene 1 [K09555]
  BAG2 (104580568): BCL2-associated athanogene 2 [K09556]
  STUB1 (104567108): E3 ubiquitin-protein ligase CHIP [K09561; EC 2.3.2.27]
  P4HB (104564885): protein disulfide-isomerase [K09580; EC 5.3.4.1]
  PDIA4 (104567378): protein disulfide-isomerase A4 [K09582; EC 5.3.4.1]
  PDIA6 (104576933): protein disulfide-isomerase A6 [K09584; EC 5.3.4.1]
  ERP29 (104570006): endoplasmic reticulum protein 29 [K09586]
  LMAN1 (104571650): lectin, mannose-binding 1 [K10080]
  LMAN2 (104571706): lectin, mannose-binding 2 [K10082]
  EDEM2 (104580439): ER degradation enhancer, mannosidase alpha-like 2 [K10085]
  EDEM3 (104566584): ER degradation enhancer, mannosidase alpha-like 3 [K10086]
  FBXO2 (104577389): F-box protein 2 [K10099]
  104577388: F-box protein 6 [K10100]
  UBE2G1 (104572951): ubiquitin-conjugating enzyme E2 G1 isoform X1 [K10575; EC 2.3.2.23]
  UBE2J1 (104571216): ubiquitin-conjugating enzyme E2 J1 [K10578; EC 2.3.2.23]
  UBE4B (104569271): ubiquitin conjugation factor E4 B [K10597; EC 2.3.2.27]
  SYVN1 (104568274): E3 ubiquitin-protein ligase synoviolin [K10601; EC 2.3.2.27]
  AMFR (104575140): E3 ubiquitin-protein ligase AMFR [K10636; EC 2.3.2.36]
  MARCHF6 (104569227): E3 ubiquitin-protein ligase MARCH6 isoform X1 [K10661; EC 2.3.2.27]
  RNF185 (104581113): E3 ubiquitin-protein ligase RNF185 [K10666; EC 2.3.2.27]
  RAD23B (104565309): UV excision repair protein RAD23 [K10839]
  ERO1A (104568112): ERO1-like protein alpha [K10950; EC 1.8.4.-]
  SEC61A2 (104569298): protein transport protein SEC61 subunit alpha [K10956]
  SEC61A1 (104577787): protein transport protein SEC61 subunit alpha [K10956]
  ERO1B (104565276): ERO1-like protein beta [K10976; EC 1.8.4.-]
  DERL1 (104574348): Derlin-1 [K11519]
  UGGT1 (104571552): UDP-glucose:glycoprotein glucosyltransferase [K11718; EC 2.4.1.-]
  UGGT2 (104572476): UDP-glucose:glycoprotein glucosyltransferase [K11718; EC 2.4.1.-]
  ATXN3 (104568821): ataxin-3 isoform X1 [K11863; EC 3.4.22.-]
  SEC62 (104565107): translocation protein SEC62 [K12275]
  RPN1 (104565891): dolichyl-diphosphooligosaccharide---protein glycosyltransferase subunit 1 (ribophorin I) [K12666]
  RPN2 (104568543): dolichyl-diphosphooligosaccharide---protein glycosyltransferase subunit 2 (ribophorin II) [K12667]
  DAD1 (104567291): dolichyl-diphosphooligosaccharide---protein glycosyltransferase subunit DAD1/OST2 [K12668]
  DDOST (104566902): dolichyl-diphosphooligosaccharide---protein glycosyltransferase subunit DDOST/WBP1 [K12670]
  SSR1 (104572186): translocon-associated protein subunit alpha [K13249]
  104567191: LOW QUALITY PROTEIN: transitional endoplasmic reticulum ATPase-like [K13525]
  104569429: transitional endoplasmic reticulum ATPase [K13525]
  YOD1 (104576776): ubiquitin thioesterase OTU1 [K13719; EC 3.1.2.-]
  TXNDC5 (104573065): LOW QUALITY PROTEIN: thioredoxin domain-containing protein 5 [K13984; EC 5.3.4.1]
  DERL3 (104570417): Derlin-2/3 [K13989]
  DERL2 (104575948): Derlin-2/3 [K13989]
  CKAP4 (104573909): cytoskeleton-associated protein 4 [K13999]
  RRBP1 (104571170): ribosome-binding protein 1 [K14000]
  SIL1 (104578913): nucleotide exchange factor SIL1 [K14001]
  SEC31B (104573050): protein transport protein SEC31 [K14005]
  SEC31A (104577305): protein transport protein SEC31 [K14005]
  SEC23A (104577847): protein transport protein SEC23 [K14006]
  SEC23B (104579982): protein transport protein SEC23 [K14006]
  SEC24C (104564774): protein transport protein SEC24 [K14007]
  SEC24A (104573136): protein transport protein SEC24 [K14007]
  SEC24D (104578389): protein transport protein SEC24 [K14007]
  SEC24B (104578543): protein transport protein SEC24 [K14007]
  ERLEC1 (104571070): endoplasmic reticulum lectin 1 [K14008]
  104575219: endoplasmic reticulum lectin 1 [K14008]
  104571379: translocating chain-associated membrane protein 1 [K14010]
  TRAM1 (104577924): translocating chain-associated membrane protein 1 [K14010]
  UBXN6 (104580814): UBX domain-containing protein 6 [K14011]
  NSFL1C (104573765): UBX domain-containing protein 1 [K14012]
  SVIP (104574237): small VCP/p97-interacting protein [K14014]
  NPLOC4 (104580516): nuclear protein localization protein 4 [K14015]
  UFD1 (104571623): ubiquitin fusion degradation protein 1 [K14016]
  PLAA (104575422): phospholipase A-2-activating protein [K14018]
  WFS1 (104567029): wolfamin [K14020]
  BAK1 (104570762): bcl-2 homologous antagonist/killer [K14021]
  SELENOS (104568854): selenoprotein S [K14025]
  SEL1L (104574012): SEL1 protein [K14026]
  HERPUD1 (104574169): homocysteine-responsive endoplasmic reticulum-resident ubiquitin-like domain member 1 protein [K14027]
  TUSC3 (104571891): tumor suppressor candidate 3-like [K19478]
  MAGT1 (104575401): magnesium transporter protein 1 [K19478]
  MAN1B1 (104573516): endoplasmic reticulum mannosyl-oligosaccharide 1,2-alpha-mannosidase [K23741; EC 3.2.1.209]
  UBXN4 (104565646): UBX domain-containing protein 1/4 [K24348]
  UBXN2A (104572501): UBX domain-containing protein 2A [K24349]
  OSTC (104578544): oligosaccharyltransferase complex subunit OSTC [K26501]
  TMEM258 (104578816): transmembrane protein 258 [K26502]
  KRTCAP2 (104569653): dolichyl-diphosphooligosaccharide--protein glycosyltransferase subunit KCP2 [K28202]
